Lipid metabolism > lipid degradation > fatty acid degradation > core beta-oxidation > acyl CoA oxidase (ACX)
Trifolium pratense, MapMan bin assignment (PLAZA 5.0)

Identifier: 5.7.3.2.1
Parent bin: Lipid metabolism > lipid degradation > fatty acid degradation > core beta-oxidation

Genes assigned to this bin (3):
- TPR.G28902
- TPR.G34856
- TPR.G8416
